Organism: Oryza punctata. Proteins placed by automatic annotation (unreviewed entries).

Sub-pathway: (S)-malate from isocitrate
Step 1 of 2: isocitrate lyase (EC 4.1.3.1). Genes: OPUNC07G15650 (A0A0E0LLJ2)
  D-threo-isocitrate = glyoxylate + succinate [RHEA:13245]
Step 2 of 2: malate synthase (EC 2.3.3.9). Genes: OPUNC04G14530 (A0A0E0KS35)
  glyoxylate + acetyl-CoA + H2O = (S)-malate + CoA + H(+) [RHEA:18181]

Pathway: glyoxylate cycle (carbohydrate metabolism) in Oryza punctata.
